Selenocysteinyl-tRNA(Sec) biosynthesis in Flexivirga caeni

Class: Aminoacyl-tRNA biosynthesis. Proteins placed by automatic annotation (unreviewed entries).

Sub-pathway: L-seryl-tRNA(Sec) from L-serine and tRNA(Sec)
Step 1 of 1: serine--tRNA ligase (EC 6.1.1.11). Genes: serS (EFY87_02200, A0A3M9MIR4)
  tRNA(Ser) + L-serine + ATP = L-seryl-tRNA(Ser) + AMP + diphosphate + H(+) [RHEA:12292]
  tRNA(Sec) + L-serine + ATP = L-seryl-tRNA(Sec) + AMP + diphosphate + H(+) [RHEA:42580]

Sub-pathway: selenocysteinyl-tRNA(Sec) from L-seryl-tRNA(Sec) (bacterial route)
Step 1 of 1: L-seryl-tRNA(Sec) selenium transferase (EC 2.9.1.1). Genes: selA (EFY87_13885, A0A3M9M540)
  L-seryl-tRNA(Sec) + selenophosphate + H(+) = L-selenocysteinyl-tRNA(Sec) + phosphate [RHEA:22728]
